Acetate Metabolism (SMP0355304, PW361103)

Organism: Alistipes indistinctus YIT 12060
Category: Metabolite Pathway / Metabolic
Propagated by homology from SMP0002102

Summary
The acetate biosynthesis starts with acetyl-CoA reacting with phosphate through a phosphate acetyltransferase resulting in the release of a coenzyme A and an acetyl phosphate. The latter compound in turn reacts with ADP through an acetate kinase resulting in the release of an ATP and an acetate. The acetate reacts with ATP and coenzyme A through an acetyl-CoA synthase resulting in the release of a diphosphate, an AMP and an acetyl-CoA. Acetyl-CoA can be biosynthesized by acetoacetate reacting with an acetyl-CoA through an acetoacetyl-CoA transferase resulting in the release of an acetate and an acetoacetyl-CoA. The acetoacetyl-CoA reacts with an acetyl-CoA acetyltransferase resulting in the release of an coenzyme A and 2 acetyl-CoA

Reactions among these elements
1. Acetylphosphate + Adenosine diphosphate => Adenosine triphosphate + Acetic acid; catalyst: acetate kinase

Compounds and other labels in the diagram
Acetic acid; Acetoacetic acid; Acetoacetyl-CoA; Acetyl-CoA; Acetylphosphate; Adenosine diphosphate; Adenosine monophosphate; Adenosine triphosphate; Coenzyme A; Magnesium; Phosphate; Pyrophosphate